LPS lipid A biosynthesis in Phenylobacterium deserti

Class: Bacterial outer membrane biogenesis. Proteins placed by automatic annotation (unreviewed entries).

Member: UDP-N-acetylglucosamine diphosphorylase (EC 2.7.7.23); glucosamine-1-phosphate N-acetyltransferase (EC 2.3.1.157). Genes: glmU (DJ018_14740, A0A328AC54)
  N-acetyl-alpha-D-glucosamine 1-phosphate + UTP + H(+) = UDP-N-acetyl-alpha-D-glucosamine + diphosphate [RHEA:13509]
  alpha-D-glucosamine 1-phosphate + acetyl-CoA = N-acetyl-alpha-D-glucosamine 1-phosphate + CoA + H(+) [RHEA:13725]
Member: UDP-3-O-(3-hydroxymyristoyl)glucosamine N-acyltransferase (EC 2.3.1.191). Genes: lpxD (DJ018_12265, A0A328ADN1)
  a UDP-3-O-[(3R)-3-hydroxyacyl]-alpha-D-glucosamine + a (3R)-hydroxyacyl-[ACP] = a UDP-2-N,3-O-bis[(3R)-3-hydroxyacyl]-alpha-D-glucosamine + holo-[ACP] + H(+) [RHEA:53836]
